IMP biosynthesis via de novo pathway in Yamadazyma tenuis ATCC 10573

Class: Purine metabolism. Proteins placed by automatic annotation (unreviewed entries).

Sub-pathway: 5-amino-1-(5-phospho-D-ribosyl)imidazole from N(2)-formyl-N(1)-(5-phospho-D-ribosyl)glycinamide
Step 1 of 2: phosphoribosylformylglycinamidine synthase (EC 6.3.5.3). Genes: CANTEDRAFT_123586 (G3B659)
  N(2)-formyl-N(1)-(5-phospho-beta-D-ribosyl)glycinamide + L-glutamine + ATP + H2O = 2-formamido-N(1)-(5-O-phospho-beta-D-ribosyl)acetamidine + L-glutamate + ADP + phosphate + H(+) [RHEA:17129]
Step 2 of 2: phosphoribosylformylglycinamidine cyclo-ligase (EC 6.3.3.1). Genes: CANTEDRAFT_116475 (G3BE21)
  2-formamido-N(1)-(5-O-phospho-beta-D-ribosyl)acetamidine + ATP = 5-amino-1-(5-phospho-beta-D-ribosyl)imidazole + ADP + phosphate + H(+) [RHEA:23032]
Step 2 of 2: phosphoribosylformylglycinamidine cyclo-ligase (EC 6.3.3.1); phosphoribosylamine--glycine ligase (EC 6.3.4.13). Genes: CANTEDRAFT_116475 (G3BE20)
  2-formamido-N(1)-(5-O-phospho-beta-D-ribosyl)acetamidine + ATP = 5-amino-1-(5-phospho-beta-D-ribosyl)imidazole + ADP + phosphate + H(+) [RHEA:23032]
  5-phospho-beta-D-ribosylamine + glycine + ATP = N(1)-(5-phospho-beta-D-ribosyl)glycinamide + ADP + phosphate + H(+) [RHEA:17453]

Sub-pathway: 5-amino-1-(5-phospho-D-ribosyl)imidazole-4-carboxylate from 5-amino-1-(5-phospho-D-ribosyl)imidazole (carboxylase route)
Step 1 of 1: phosphoribosylaminoimidazole carboxylase (EC 4.1.1.21). Genes: CANTEDRAFT_114146 (G3B3A1)
  5-amino-1-(5-phospho-D-ribosyl)imidazole-4-carboxylate + H(+) = 5-amino-1-(5-phospho-beta-D-ribosyl)imidazole + CO2 [RHEA:10792]

Sub-pathway: 5-amino-1-(5-phospho-D-ribosyl)imidazole-4-carboxamide from 5-amino-1-(5-phospho-D-ribosyl)imidazole-4-carboxylate
Step 1 of 2: phosphoribosylaminoimidazolesuccinocarboxamide synthase (EC 6.3.2.6). Genes: CANTEDRAFT_114794 (G3B6J8)
  5-amino-1-(5-phospho-D-ribosyl)imidazole-4-carboxylate + L-aspartate + ATP = (2S)-2-[5-amino-1-(5-phospho-beta-D-ribosyl)imidazole-4-carboxamido]succinate + ADP + phosphate + 2 H(+) [RHEA:22628]
Step 2 of 2: adenylosuccinate lyase (EC 4.3.2.2). Genes: CANTEDRAFT_113463 (G3B2G8)
  (2S)-2-[5-amino-1-(5-phospho-beta-D-ribosyl)imidazole-4-carboxamido]succinate = 5-amino-1-(5-phospho-beta-D-ribosyl)imidazole-4-carboxamide + fumarate [RHEA:23920]
  N(6)-(1,2-dicarboxyethyl)-AMP = fumarate + AMP [RHEA:16853]

Sub-pathway: IMP from 5-formamido-1-(5-phospho-D-ribosyl)imidazole-4-carboxamide
Step 1 of 1: IMP cyclohydrolase (EC 3.5.4.10); phosphoribosylaminoimidazolecarboxamide formyltransferase (EC 2.1.2.3). Genes: CANTEDRAFT_105647 (G3B3L7)
  IMP + H2O = 5-formamido-1-(5-phospho-D-ribosyl)imidazole-4-carboxamide [RHEA:18445]
  (6R)-10-formyltetrahydrofolate + 5-amino-1-(5-phospho-beta-D-ribosyl)imidazole-4-carboxamide = 5-formamido-1-(5-phospho-D-ribosyl)imidazole-4-carboxamide + (6S)-5,6,7,8-tetrahydrofolate [RHEA:22192]

Sub-pathway: N(1)-(5-phospho-D-ribosyl)glycinamide from 5-phospho-alpha-D-ribose 1-diphosphate
Step 1 of 2: amidophosphoribosyltransferase (EC 2.4.2.14). Genes: CANTEDRAFT_136908 (G3BE02)
  5-phospho-beta-D-ribosylamine + L-glutamate + diphosphate = 5-phospho-alpha-D-ribose 1-diphosphate + L-glutamine + H2O [RHEA:14905]

Not placed at a step:
Other members. Genes: CANTEDRAFT_114794 (G3B6J9)
